Vesicle trafficking > ER export trafficking > vesicle tethering > TRAPP-I tethering complex > component TRAPPC3/BET3
Brachypodium distachyon, MapMan bin assignment (PLAZA 5.0)

Identifier: 22.1.3.1.3
Parent bin: Vesicle trafficking > ER export trafficking > vesicle tethering > TRAPP-I tethering complex

Genes assigned to this bin (1):
- LOC100843330 (trafficking protein particle complex subunit 3)
